Peptidyl-diphthamide biosynthesis in Neolamprologus brichardi

Class: Protein modification. Proteins placed by automatic annotation (unreviewed entries).

Member: diphthine--ammonia ligase (EC 6.3.1.14). Genes: ENSNBRG00000023582.1 (A0A3Q4I7P2)
  diphthine-[translation elongation factor 2] + NH4(+) + ATP = diphthamide-[translation elongation factor 2] + AMP + diphosphate + H(+) [RHEA:19753]
Member: 2-(3-amino-3-carboxypropyl)histidine synthase (EC 2.5.1.108). Genes: ENSNBRG00000020631.1 (A0A3Q4HTC6)
  L-histidyl-[translation elongation factor 2] + S-adenosyl-L-methionine = 2-[(3S)-amino-3-carboxypropyl]-L-histidyl-[translation elongation factor 2] + S-methyl-5'-thioadenosine + H(+) [RHEA:36783]
Member: diphthine methyl ester synthase (EC 2.1.1.314). Genes: ENSNBRG00000003361.1 (A0A3Q4G6J3)
  2-[(3S)-amino-3-carboxypropyl]-L-histidyl-[translation elongation factor 2] + 4 S-adenosyl-L-methionine = diphthine methyl ester-[translation elongation factor 2] + 4 S-adenosyl-L-homocysteine + 3 H(+) [RHEA:42652]
Other members. Genes: ENSNBRG00000012870.1 (A0A3Q4H4P0)
